EMBL GEMs Solirubrum puertoriconensis MC1A, a genome-scale metabolic model of Solirubrum puertoriconensis MC1A: subsystems with one or two reactions
The model file names no subsystems; reactions are grouped by the subsystem or pathway that their identifiers have in BiGG, VMH, KEGG or MetaCyc, so a group may be only a fragment of its pathway.

Ubiquinone and other terpenoid-quinone biosynthesis
1. 2 succinyl 6 hydroxy 2 4 cyclohexadiene 1 carboxylate synthase (2S6HCCi), EC 2.2.1.9, 2.5.1.64, 4.1.1.71
   2-Oxoglutarate + H+ + Isochorismate => 2-Succinyl-6-hydroxy-2,4-cyclohexadiene-1-carboxylate + CO2 + Pyruvate  (cytosol)
   Genes: WP_059069731.1

PHAs Metabolism
1. 3 Hydroxyacyl ACPCoA Transacylase (3HAACOAT140)
   (R)-3-Hydroxytetradecanoyl-[acyl-carrier protein] + CoA <=> Acyl carrier protein + (R)-3-hydroxytetradecanoyl-coa  (cytosol)
2. 3R  3 Hydroxyacyl CoANADP oxidoreductase (RHACOAR140), EC 1.1.1.36
   3-Oxotetradecanoyl-CoA + H+ + NADPH <=> NADP+ + (R)-3-hydroxytetradecanoyl-coa  (cytosol)
   Genes: WP_059071465.1

Benzoate degradation
1. 3-oxoadipyl-CoA thiolase (3OXCOAT), EC 2.3.1.174
   CoA + 3-Oxoadipyl-CoA => Acetyl-CoA + Succinyl-CoA  (cytosol)
   Genes: WP_059070776.1

Urea cycle and metabolism of amino groups
1. 4-Aminobutyraldehyde:NAD+ oxidoreductase (4ABUTD), EC 1.2.1.3
   4-Aminobutanal + H2O + NADP+ => 4-Aminobutanoate + 2 H+ + NADPH  (cytosol)
   Genes: WP_059067413.1

Galactose metabolism
1. 6-phospho-beta-galactosidase (6PGALSZ)
   H2O + Lactose-6-phosphate => D-Glucose + D-Galactose 6-phosphate  (cytosol)
   Genes: WP_059068787.1
2. Galactose-6-phosphate isomerase (GAL6PI)
   D-Galactose 6-phosphate <=> D-Tagatose 6-phosphate  (cytosol)

Propanoate metabolism
1. Acetyl-CoA synthase (propionate) (ACS2), EC 6.2.1.17
   ATP + CoA + Propionate (n-C3:0) => AMP + Propanoyl-CoA + Diphosphate  (cytosol)
   Genes: WP_059071267.1
2. Propionyl-CoA carboxylase (PPCOAC), EC 6.4.1.3
   ATP + Bicarbonate + Propanoyl-CoA => ADP + H+ + (S)-Methylmalonyl-CoA + Phosphate  (cytosol)
   Genes: WP_059067753.1 or (WP_059067753.1 and WP_059072148.1)

Pyruvate Met
1. Acylphosphatase (2) (ACYP_2), EC 3.6.1.7
   Acetyl phosphate + H2O => Acetate + H+ + Phosphate  (cytosol)
   Genes: WP_059067457.1

Nucleotides and nucleic acids
1. Deoxycytidine kinase (ADADir), EC 2.7.1.145, 2.7.1.213, 2.7.1.74
   ATP + Deoxycytidine => ADP + DCMP + H+  (cytosol)
   Genes: WP_059068346.1
2. Uricase (URIC), EC 1.7.3.3
   2 H2O + O2 + Urate => Allantoin + CO2 + Hydrogen peroxide  (cytosol)

Nucleotides
1. Adenylate kinase (d form) (ADKd)
   DAMP + DATP <=> 2 DADP  (cytosol)
   Genes: WP_059067632.1
2. Sulfate adenylyltransferase (SADT), EC 2.7.7.4
   ATP + H+ + Sulfate => Adenosine 5'-phosphosulfate + Diphosphate  (cytosol)
   Genes: WP_059071992.1 and WP_059071993.1

Purine metabolism (De novo)
1. Phosphoribosylaminoimidazole carboxylase  ATP dependent (AIRC1)
   5-amino-1-(5-phospho-D-ribosyl)imidazole + ATP + CO2 + H2O => 5-amino-1-(5-phospho-D-ribosyl)imidazole-4-carboxylate + ADP + 2 H+ + Phosphate  (cytosol)
   Genes: WP_059068588.1 and WP_078062872.1

IMP Biosynthesis
1. Phosphoribosylaminoimidazole carboxylase (AIRCr), EC 4.1.1.21
   5-amino-1-(5-phospho-D-ribosyl)imidazole + CO2 <=> 5-amino-1-(5-phospho-D-ribosyl)imidazole-4-carboxylate + H+  (cytosol)
   Genes: WP_059067942.1 or (WP_059068588.1 and WP_078062872.1)

Glycerolipid metabolism
1. Alcohol dehydrogenase  glycerol  NADP (ALCD19y), EC 1.1.1.72
   D-Glyceraldehyde + H+ + NADPH => Glycerol + NADP+  (cytosol)
   Genes: WP_059069303.1 or WP_059072648.1
2. D-Glyceraldehyde dehydrogenase (GLYALDDr), EC 1.2.1.3
   D-Glyceraldehyde + H2O + NAD+ => (R)-Glycerate + 2 H+ + NADH  (cytosol)
   Genes: WP_059067413.1 or WP_078062901.1

Redox Metabolism
1. Aldehyde dehydrogenase  formaldehyde  NAD (ALDD1), EC 1.2.1.46
   Formaldehyde + H2O + NAD+ => Formate + 2 H+ + NADH  (cytosol)
   Genes: WP_059067267.1 or WP_078062901.1

Tryptophan metabolism
1. Aldehyde dehydrogenase (indole-3-acetaldehyde, NAD) (ALDD20x), EC 1.2.1.3
   H2O + NAD+ + Indole 3 acetaldehyde => 2 H+ + NADH + Indole 3 acetate  (cytosol)
   Genes: WP_078062901.1

Ubiquinone Biosynthesis
1. S-adenosylmethione:2-demthylmenaquinone methyltransferase (menaquinone 8) (AMMQT8)
   2-Demethylmenaquinone 8 + S-Adenosyl-L-methionine + H+ => S-Adenosyl-L-homocysteine + Menaquinol 8  (cytosol)
   Genes: WP_059071785.1

Phenylalanine, tyrosine and tryptophan biosynthesis
1. Anthranilate synthase 2 (ANS2), EC 4.1.3.27
   Chorismate + Ammonium => Anthranilate + H+ + H2O + Pyruvate  (cytosol)
   Genes: WP_059070945.1 and WP_078063070.1

Urea cycle/amino group metabolism
1. Arginase (ARGN), EC 3.5.3.1
   L-Arginine + H2O => Ornithine + Urea  (cytosol)
   Genes: WP_059069567.1

Glycine, serine and threonine metabolism
1. Betaine-aldehyde dehydrogenase (BETALDHx), EC 1.2.1.8
   Betaine aldehyde + H2O + NAD+ => Glycine betaine + 2 H+ + NADH  (cytosol)
   Genes: WP_059071088.1 or WP_059071783.1
2. Glycine-cleavage complex (GCCa), EC 1.4.4.2
   Glycine + H+ + Lipoylprotein => CO2 + S Aminomethyldihydrolipoylprotein  (cytosol)

Alternate Carbon and Nitrogen source, Amines and Polyamines Metabolism
1. Betaine-aldehyde dehydrogenase (BETALDHy), EC 1.2.1.8
   Betaine aldehyde + H2O + NADP+ => Glycine betaine + 2 H+ + NADPH  (cytosol)
   Genes: WP_059071088.1 or WP_059071783.1

Other Amino Acid Metabolism
1. Choline dehydrogenase (CHOLD), EC 1.1.1.1
   Choline + NAD+ => Betaine aldehyde + H+ + NADH  (cytosol)
2. G glutamyltransferase (GTMLT), EC 2.3.2.2
   L-Alanine + Reduced glutathione => Cys-Gly + 5 L Glutamyl L alanine  (cytosol)
   Genes: WP_078063291.1

cyanophycin metabolism
1. Cyanophycinase (CYPHYC)
   2 H2O + Cyanophycin (multi-Larginyl-poli [L--aspartic acid]) polimer (n+2) => L-Arginine + L-Aspartate + Cyanophycin (multi-Larginyl-poli [L--aspartic acid]) polimer (n)  (cytosol)
   Genes: WP_059072782.1
2. Cyanophycin sinthetase (CYPHYS)
   L-Arginine + L-Aspartate + 2 ATP + Cyanophycin (multi-Larginyl-poli [L--aspartic acid]) polimer (n) => 2 ADP + 2 H+ + 2 Phosphate + Cyanophycin (multi-Larginyl-poli [L--aspartic acid]) polimer (n+2)  (cytosol)
   Genes: WP_059072611.1

Purine metabolism
1. Deoxyadenosine kinase (DADNK), EC 2.7.1.76
   ATP + Deoxyadenosine => ADP + DAMP + H+  (cytosol)
   Genes: WP_059068346.1

Folate biosynthesis
1. Dihydroneopterin aldolase (DHNPA_1)
   Dihydroneopterin => Glycolaldehyde + 2 Amino 4 hydroxy 6 hydroxymethyl 7 8 dihydropteridine  (cytosol)
   Genes: WP_059068125.1 or WP_059072414.1
2. PABB, EC 2.6.1.85
   Chorismate + Ammonium => 4-amino-4-deoxychorismate + H2O  (cytosol)
   Genes: WP_059070622.1

UTP/CTP de novo Synthesis
1. DHORD3, EC 1.3.3.1
   (S)-Dihydroorotate + Menaquinone 6 <=> Orotate + Menaquinol 6  (cytosol)
   Genes: WP_059072773.1

Phenylacetyl-CoA pathway
1. 1,2-Dihydroxy-1,2-dihydrophenylacetyl-CoA Hydratase/Isomerase/Ketothiolase complex (DHPACCOAHIT)
   CoA + 2 H2O + 1,2-Dihydroxy-1,2-dihydrophenylacetyl-CoA => (3S)-3-Hydroxyadipyl-CoA + Acetyl-CoA + H+ + H2  (cytosol)
   Genes: WP_059066957.1 and WP_059070442.1 and WP_059070776.1

Tetrahydrobiopterin
1. 6,7-dihydropteridine reductase (DHPR), EC 1.5.1.34
   H+ + NADH + 6,7-Dihydrobiopterin => NAD+ + Tetrahydrobiopterin  (cytosol)
   Genes: WP_059071550.1

Polyprenyl Metabolism
1. Decaprenyl synthase (DPPS), EC 2.5.1.91
   Farnesyl diphosphate + 7 Isopentenyl diphosphate => 7 Diphosphate + All trans Decaprenyl diphosphate  (cytosol)
   Genes: WP_059071966.1
2. Undecaprenyl-diphosphate synthase (UDPDPS)
   Isopentenyl diphosphate + All trans Decaprenyl diphosphate => Diphosphate + Undecaprenyl diphosphate  (cytosol)
   Genes: WP_059071966.1

Fatty Acid Metabolism
1. Fatty acid oxidation (octadecanoate) (FAO3)
   ATP + 9 CoA + 8 FAD + 8 H2O + 8 NAD+ + Octadecanoate (n-C18:0) => 9 Acetyl-CoA + AMP + 8 FADH2 + 8 H+ + 8 NADH + Diphosphate  (cytosol)

Methane metabolism
1. Formate dehydrogenase (FDH), EC 1.2.1.2
   Formate + NAD+ => CO2 + NADH  (cytosol)
   Genes: WP_059070384.1 and WP_059070388.1

Energy Metabolism
1. Quinon:iron(III) oxidoreductase (FERIRDe)
   2 Fe3+ [extracellular space] + Ubiquinol [cytosol] => 2 Fe2+ [extracellular space] + 2 H+ [extracellular space] + Ubiquinone [cytosol]

Glycolysis
1. GADktpp, EC 1.1.99.3
   FAD [cytosol] + D-Gluconate [periplasm] <=> FADH2 [cytosol] + 2-Dehydro-D-gluconate [periplasm]
   Genes: WP_059071197.1 and WP_078062742.1

One carbon pool by folate
1. Glycine cleavage complex (GCCb), EC 2.1.2.10
   5,6,7,8-Tetrahydrofolate + S Aminomethyldihydrolipoylprotein => 5,10-Methylenetetrahydrofolate + Ammonium + Dihydrolipolprotein  (cytosol)
   Genes: WP_059072812.1 or (WP_059069417.1 and WP_059072812.1)

Membrane Metabolism
1. GGLUCT2
   5 L Glutamyl L alanine => L-Alanine + 5-Oxoproline  (cytosol)

Glucan Metabolism
1. Glucan hydrolysis by beta-1,4- and beta-1,3 glucosidase (GLS)
   3 H2O + Beta-1,3/1,4-glucan (Barley, n=4, Glc beta1->3,4 Glc) => 4 D-Glucose  (cytosol)
   Genes: WP_059068751.1 or WP_078062881.1
2. Glucan hydrolysis by beta-1,4- and beta-1,3 glucosidase (GLS2)
   5 H2O + Beta-1,3/1,4-glucan (Barley, n=6, Glc beta1->3,4 Glc) => 6 D-Glucose  (cytosol)
   Genes: WP_059068751.1 or WP_078062881.1

Glyoxylate and dicarboxylate metabolism
1. Glycolate oxidase (GLYCTO1), EC 1.1.3.15
   Glycolate + O2 => Glyoxylate + Hydrogen peroxide  (cytosol)
   Genes: WP_059068314.1
2. Glyoxylate oxidase (GLXO1)
   Glyoxylate + H2O + NAD+ => 2 H+ + NADH + Oxalate  (cytosol)
   Genes: WP_059067413.1 or WP_078062901.1

Glycogen Metabolism
1. Glycogen hydrolysis by samylases (GLYCOe)
   1124 H2O + Glycogen (n=1500 repeat units) (glc alpha 1,4/6 glc) => 750 D-Glucose + 375 Maltose  (extracellular space)
   Genes: WP_078063167.1

Citrate cycle (TCA cycle)
1. Isocitrate dehydrogenase (NAD) (ICDHx), EC 1.1.1.41
   Isocitrate + NAD+ <=> 2-Oxoglutarate + CO2 + NADH  (cytosol)
   Genes: WP_059071733.1

Fatty acid synthesis
1. B-ketoacyl synthetase (octadecanoate) (KAS13), EC 2.3.1.41
   Acetyl-CoA + 23 H+ + 8 Malonyl-CoA + 16 NADPH => 8 CO2 + 9 CoA + 7 H2O + 16 NADP+ + Octadecanoate (n-C18:0)  (cytosol)
   Genes: WP_059067515.1 and WP_059068637.1
2. B-ketoacyl synthetase (n-C16:1) (KAS7)
   Acetyl-CoA + 19 H+ + 7 Malonyl-CoA + 13 NADPH => 7 CO2 + 8 CoA + 6 H2O + Hexadecenoate (n-C16:1) + 13 NADP+  (cytosol)
   Genes: WP_059067515.1 and WP_059068637.1

Fatty acid elongation
1. B-ketoacyl synthetase (palmitate, n-C16:0) (KAS8), EC 2.3.1.85
   Acetyl-CoA + 20 H+ + 7 Malonyl-CoA + 14 NADPH => 7 CO2 + 8 CoA + 6 H2O + Hexadecanoate (n-C16:0) + 14 NADP+  (cytosol)
   Genes: WP_059067515.1 and WP_059068637.1

Laminarine Metabolism
1. Laminaribiase (LMN2)
   H2O + Laminaribiose => 2 D-Glucose  (cytosol)
   Genes: WP_078062881.1
2. Laminarinase (extracellular) (LMNe)
   14 H2O + Laminarin (n=30 repeat units, beta -1,3 glc) => 15 Laminaribiose  (extracellular space)
   Genes: WP_059068751.1

Terpenoid backbone biosynthesis
1. 2C-methyl-D-erythritol 2,4 cyclodiphosphate dehydratase (MECDPDH_syn)
   2-C-methyl-D-erythritol 2,4-cyclodiphosphate + NADPH => 1-hydroxy-2-methyl-2-(E)-butenyl 4-diphosphate + H2O + NADP+  (cytosol)
   Genes: WP_059070641.1

Inositol phosphate metabolism
1. Myo Inositol 1 phosphate synthase (MI1PS), EC 5.5.1.4
   D-Glucose 6-phosphate => 1D-myo-Inositol 1-phosphate  (cytosol)
   Genes: WP_078063266.1

1 2 Propanediol Catabolism
1. Methylmalonate-semialdehyde dehydrogenase (propanol) (MMSAD2), EC 1.2.1.87
   CoA + NAD+ + Propanal <=> H+ + NADH + Propanoyl-CoA  (cytosol)

Nicotinate and nicotinamide metabolism
1. NAPRTase (NAPRT), EC 2.4.2.11
   H+ + Nicotinate + 5-Phospho-alpha-D-ribose 1-diphosphate => Nicotinate D-ribonucleotide + Diphosphate  (cytosol)
   Genes: WP_059069192.1

Other
1. Ammomnium proton dissociation (NH3c)
   H+ + Ammonia <=> Ammonium  (cytosol)
   Genes: none (spontaneous)

Biomass and maintenance functions
1. Nucleoside-triphosphatase (ATP) (NTP1), EC 3.6.4.9
   ATP + H2O => ADP + H+ + Phosphate  (cytosol)
   Genes: WP_059067957.1 or WP_059071203.1 or WP_059072329.1
2. ATP maintenance requirement (ATPM), EC 3.6.1.15, 3.6.1.3, 3.6.1.5
   ATP + H2O => ADP + H+ + Phosphate  (cytosol)
   Genes: none (spontaneous)

Nitrite metabolism
1. NTRARz
   Nitrate + Reduced thioredoxin => H2O + Nitrite + Oxidized thioredoxin  (cytosol)
   Genes: WP_059071205.1

Glutathione metabolism
1. 5-Oxoproline amidohydrolase (ATP-hydrolysing) (ir) (OPAH), EC 3.5.2.9
   ATP + 2 H2O + 5-Oxoproline => ADP + L-Glutamate + H+ + Phosphate  (cytosol)

Aromatic Acid Breakdown
1. Phenylacetic acid transport via outer membrane porin (PACt1)
   Phenylacetic acid [extracellular space] <=> Phenylacetic acid [periplasm]
   Genes: WP_059069587.1

Aromatic Compound degradation
1. P-cresol methylhydroxylase / 4-hydroxybenzyl alcohol dehydrogenase(membrane bound, enzyme) (PCMEH3pp)
   Menaquinone 8 [cytosol] + 4-Hydroxy-benzyl alcohol [periplasm] => Menaquinol 8 [cytosol] + 4-Hydroxybenzaldehyde [periplasm]

Gluconeogenesis
1. Pyruvate dehydrogenase (lipoamide) (PDHa), EC 1.2.4.1
   H+ + Pyruvate + Lipoamide => CO2 + S-Acetyldihydrolipoamide  (cytosol)
   Genes: WP_059068003.1
2. Pyruvate dehydrogenase (dihydrolipoamide) reversible (PDHbr), EC 2.3.1.12
   CoA + S-Acetyldihydrolipoamide <=> Acetyl-CoA + Dihydrolipoamide  (cytosol)

Phenylalanine metabolism
1. Phenylacetyl-CoA oxygenase/reductase (PHACOAOR)
   H2 + O2 + Phenylacetyl-CoA => 1,2-Dihydroxy-1,2-dihydrophenylacetyl-CoA  (cytosol)

Homogentisate Pathway
1. L-Phenylalanine,tetrahydrobiopterin:oxygen oxidoreductase (4-hydroxylating) Phenylalanine, tyrosine and tryptophan biosynthesis EC:1.14.16.1 (PHETHPTOX)
   O2 + L-Phenylalanine + Tetrahydrobiopterin => H2O + L-Tyrosine + 6,7-Dihydrobiopterin  (cytosol)
   Genes: WP_059070416.1

Respiration
1. Polyphosphate kinase (PPK2r)
   ATP + Diphosphate => ADP + Inorganic triphosphate  (cytosol)
   Genes: WP_059069250.1 or WP_078063089.1
2. Polyphosphate kinase (PPKr)
   ATP + Phosphate => ADP + Diphosphate  (cytosol)
   Genes: WP_059069250.1 or WP_078063089.1

Vitamin B6 metabolism
1. Pyridoxine oxidase (PYDXNO), EC 1.4.3.5
   O2 + Pyridoxine => Hydrogen peroxide + Pyridoxal  (cytosol)
   Genes: WP_059070709.1

Pyridoxine Metabolism
1. Pyridoxal oxidase (PYDXO), EC 1.4.3.5
   2 Hydrogen peroxide + Pyridoxamine => 2 H2O + Ammonium + 0.5 O2 + Pyridoxal  (cytosol)
   Genes: WP_059070709.1

Alternate Carbon source
1. Raffinose hydrolase (RAFHpp), EC 3.2.1.26
   H2O + Raffinose => D-Fructose + Melibiose  (periplasm)

Pentose and glucuronate interconversions
1. Ribitol transport in via proton symporter (Rbtt2)
   H+ [extracellular space] + Ribitol [extracellular space] => H+ [cytosol] + Ribitol [cytosol]
2. Ribitol dehydrogenase (RBTDG), EC 1.1.1.56
   NAD+ + Ribitol <=> H+ + NADH + D-Ribulose  (cytosol)
   Genes: WP_059070977.1 or WP_078062987.1

Fructose and mannose metabolism
1. L-rhamnose transport via proton symport (RMNt)
   H+ [extracellular space] + L-Rhamnose [extracellular space] => H+ [cytosol] + L-Rhamnose [cytosol]
   Genes: WP_078062876.1

Cofactor Metabolism
1. SHCHF2
   Fe2+ + Sirohydrochlorin 2 => 2 H+ + Siroheme  (cytosol)
   Genes: WP_059071991.1

Glycogen and sucrose metabolism
1. Sucrose phosphate synthase (SPS), EC 2.4.1.14
   D-Fructose 6-phosphate + UDPglucose => H+ + Sucrose 6-phosphate + UDP  (cytosol)
   Genes: WP_059072427.1

Cofactor and Prosthetic Group Metabolism
1. Hydrogen peroxide reductase (thioredoxin) (THIORDXi), EC 1.11.1.16
   Hydrogen peroxide + Reduced thioredoxin => 2 H2O + Oxidized thioredoxin  (cytosol)
   Genes: (WP_059070313.1 and WP_059071613.1) or (WP_059070313.1 and WP_059072360.1)